Organism: Panicum virgatum
Source: PlantRegMap (part 1 of 3)

Genes with the motif in their promoter (3432):
Pavir.5KG167300, Pavir.5KG615600, Pavir.7NG337000, Pavir.5NG152200, Pavir.6KG389700, Pavir.9NG312400, Pavir.5KG399900, Pavir.8NG190100, Pavir.5NG415200, Pavir.3NG265200, Pavir.5KG083400, Pavir.J192000, Pavir.J603800, Pavir.4NG319200, Pavir.5KG429700, Pavir.6NG031700, Pavir.1KG548100, Pavir.7NG016600, Pavir.2KG582100, Pavir.3NG247400, Pavir.9NG519400, Pavir.8NG260500, Pavir.1KG402700, Pavir.5KG614000, Pavir.6KG150800,
Pavir.2NG580900, Pavir.1NG070300, Pavir.2NG473600, Pavir.7NG039900, Pavir.8KG115300, Pavir.6NG257600, Pavir.9KG248800, Pavir.6NG159700, Pavir.5KG596400, Pavir.4KG384300, Pavir.J113100, Pavir.9KG068600, Pavir.4NG266200, Pavir.4KG012400, Pavir.9NG680200, Pavir.3KG364200, Pavir.7KG354600, Pavir.2KG499000, Pavir.2NG253000, Pavir.1KG085500, Pavir.2NG326200, Pavir.1NG382200, Pavir.3KG067900, Pavir.2KG495200, Pavir.8NG274400,
Pavir.7NG410400, Pavir.5KG002200, Pavir.3KG375000, Pavir.2NG596000, Pavir.9NG700900, Pavir.5NG436700, Pavir.1NG272000, Pavir.6NG208100, Pavir.5KG002300, Pavir.3KG405500, Pavir.9NG100900, Pavir.7NG255000, Pavir.2NG160900, Pavir.5KG408000, Pavir.2NG208900, Pavir.2NG486200, Pavir.6KG217600, Pavir.2KG297700, Pavir.9NG533100, Pavir.6NG360200, Pavir.8NG191900, Pavir.J674700, Pavir.2KG426900, Pavir.1KG033200, Pavir.1KG168400,
Pavir.8NG110700, Pavir.5NG536100, Pavir.3KG199900, Pavir.9KG393700, Pavir.1NG197600, Pavir.J058000, Pavir.6KG343000, Pavir.1KG057300, Pavir.5NG586800, Pavir.J255500, Pavir.2NG337000, Pavir.2KG498300, Pavir.1KG218000, Pavir.8NG168100, Pavir.9KG442600, Pavir.5NG246200, Pavir.2NG381500, Pavir.2KG293800, Pavir.8NG016000, Pavir.4KG213900, Pavir.4KG312400, Pavir.3KG331000, Pavir.8KG367200, Pavir.2NG426200, Pavir.5KG280200,
Pavir.9NG618200, Pavir.8NG203400, Pavir.J783800, Pavir.6KG106900, Pavir.7NG008600, Pavir.9NG219600, Pavir.3KG068600, Pavir.5NG245400, Pavir.8NG166600, Pavir.8KG260600, Pavir.9KG106200, Pavir.7NG001200, Pavir.5NG213500, Pavir.5KG360700, Pavir.2NG512900, Pavir.5NG614300, Pavir.5KG714700, Pavir.2NG327500, Pavir.5KG297500, Pavir.J131200, Pavir.J627600, Pavir.6NG287500, Pavir.2KG409600, Pavir.1KG454900, Pavir.5KG105100,
Pavir.6NG223400, Pavir.8KG325100, Pavir.4KG394800, Pavir.2NG420200, Pavir.8KG024200, Pavir.6KG266900, Pavir.4NG094400, Pavir.1NG011200, Pavir.7KG061700, Pavir.2KG306800, Pavir.5KG017200, Pavir.2KG087700, Pavir.7NG144900, Pavir.1KG477100, Pavir.5KG415100, Pavir.2KG178700, Pavir.9KG565900, Pavir.3NG130800, Pavir.5KG155000, Pavir.8KG354400, Pavir.8NG189300, Pavir.1KG180800, Pavir.J673100, Pavir.2KG140200, Pavir.8NG066900,
Pavir.3KG490800, Pavir.8NG198000, Pavir.8NG092400, Pavir.7KG315100, Pavir.5KG403300, Pavir.5NG375800, Pavir.J297400, Pavir.7KG102000, Pavir.3KG563900, Pavir.4NG230900, Pavir.2NG265400, Pavir.2NG108300, Pavir.4KG376600, Pavir.2NG431700, Pavir.9NG843500, Pavir.4NG344500, Pavir.5NG114300, Pavir.7KG372100, Pavir.9KG623600, Pavir.3KG151000, Pavir.4NG312500, Pavir.1KG125300, Pavir.5NG256600, Pavir.9KG331300, Pavir.9KG247300,
Pavir.1NG560800, Pavir.9NG498600, Pavir.6NG023700, Pavir.5KG369800, Pavir.7KG289300, Pavir.8KG269100, Pavir.1KG541800, Pavir.1NG176100, Pavir.9KG616100, Pavir.1KG346400, Pavir.6KG014400, Pavir.8KG200200, Pavir.1NG225100, Pavir.J754000, Pavir.7NG030900, Pavir.1KG104200, Pavir.4KG066100, Pavir.9NG544500, Pavir.8NG019400, Pavir.8KG083100, Pavir.2KG528100, Pavir.6KG062000, Pavir.6NG313900, Pavir.2NG588000, Pavir.6NG229000,
Pavir.9NG038300, Pavir.1KG026300, Pavir.6NG151400, Pavir.2KG457700, Pavir.J236500, Pavir.3NG243000, Pavir.2NG535400, Pavir.7NG081000, Pavir.6NG286700, Pavir.J541800, Pavir.5KG698900, Pavir.9NG657600, Pavir.9NG184500, Pavir.4KG096300, Pavir.5KG635800, Pavir.1KG038900, Pavir.2NG592800, Pavir.5KG474800, Pavir.3KG350000, Pavir.4KG123200, Pavir.5KG474300, Pavir.4KG037600, Pavir.4KG403200, Pavir.J397100, Pavir.4NG086500,
Pavir.5KG740500, Pavir.9NG013500, Pavir.5KG484200, Pavir.4KG031500, Pavir.9KG073500, Pavir.6KG073900, Pavir.6NG055500, Pavir.J781600, Pavir.5NG363600, Pavir.7KG352800, Pavir.4NG331300, Pavir.7NG281600, Pavir.8NG233100, Pavir.6KG153100, Pavir.2KG429300, Pavir.9KG276600, Pavir.2NG300000, Pavir.9NG725600, Pavir.7NG214000, Pavir.5KG727800, Pavir.9KG292500, Pavir.5KG178000, Pavir.5NG494000, Pavir.5KG612900, Pavir.7NG180000,
Pavir.9NG127100, Pavir.8KG132000, Pavir.2NG235600, Pavir.6KG068700, Pavir.7NG419200, Pavir.1KG401900, Pavir.9NG456300, Pavir.9NG526700, Pavir.9KG458900, Pavir.1KG405200, Pavir.6KG153700, Pavir.8NG097800, Pavir.8KG223600, Pavir.3KG010600, Pavir.2NG287000, Pavir.3NG214800, Pavir.2KG483900, Pavir.J500300, Pavir.9KG532500, Pavir.5KG778600, Pavir.1KG384200, Pavir.6KG113300, Pavir.7NG221300, Pavir.9NG642900, Pavir.8NG143700,
Pavir.7NG287300, Pavir.6NG309800, Pavir.9NG844500, Pavir.5NG328200, Pavir.7NG342600, Pavir.4KG157500, Pavir.1KG062300, Pavir.3KG526300, Pavir.3NG142200, Pavir.2KG585400, Pavir.9KG041600, Pavir.8NG076400, Pavir.2KG089100, Pavir.8NG064000, Pavir.9NG070800, Pavir.7KG163500, Pavir.8NG089200, Pavir.4KG274400, Pavir.8KG015500, Pavir.3NG158000, Pavir.4KG037900, Pavir.2NG006600, Pavir.4NG165100, Pavir.1KG361500, Pavir.4KG346900,
Pavir.1NG020500, Pavir.5NG394400, Pavir.4KG262400, Pavir.2NG423500, Pavir.8NG190900, Pavir.9KG622400, Pavir.8KG378500, Pavir.2KG352000, Pavir.7KG158100, Pavir.4NG079700, Pavir.7KG236100, Pavir.8KG194500, Pavir.5NG080600, Pavir.5KG368000, Pavir.6KG100100, Pavir.5NG423600, Pavir.6KG122300, Pavir.2NG056900, Pavir.4KG070000, Pavir.9KG115200, Pavir.3KG102000, Pavir.J562200, Pavir.9NG358000, Pavir.6KG156700, Pavir.5NG622400,
Pavir.8KG259100, Pavir.4NG211800, Pavir.J167800, Pavir.5KG710100, Pavir.J288400, Pavir.1KG409300, Pavir.4NG166200, Pavir.9KG396100, Pavir.2KG441700, Pavir.9KG612500, Pavir.9NG363800, Pavir.8KG320700, Pavir.3NG000500, Pavir.2KG494900, Pavir.4KG331300, Pavir.9KG337500, Pavir.6NG191200, Pavir.2KG318800, Pavir.9KG039500, Pavir.4KG399800, Pavir.8NG017100, Pavir.3KG399400, Pavir.8KG177200, Pavir.5NG135600, Pavir.6KG395500,
Pavir.8KG008000, Pavir.1KG075700, Pavir.7KG079900, Pavir.5KG606000, Pavir.3NG223300, Pavir.3NG169100, Pavir.9KG061500, Pavir.9NG677100, Pavir.3NG294300, Pavir.3NG250500, Pavir.2NG647600, Pavir.1NG438800, Pavir.2KG361200, Pavir.1NG178800, Pavir.3NG181300, Pavir.1NG158500, Pavir.5NG470400, Pavir.5NG052600, Pavir.5NG391300, Pavir.4NG035000, Pavir.4NG136700, Pavir.5KG410100, Pavir.6NG026300, Pavir.1NG451500, Pavir.6NG227900,
Pavir.9NG162200, Pavir.9NG168400, Pavir.9KG297300, Pavir.2KG096900, Pavir.2KG260500, Pavir.4NG321600, Pavir.5NG024700, Pavir.J734900, Pavir.8KG088300, Pavir.8NG057200, Pavir.4NG191800, Pavir.9KG587300, Pavir.9NG343800, Pavir.J130400, Pavir.8KG034600, Pavir.9NG822800, Pavir.6KG351000, Pavir.6KG003300, Pavir.3NG169800, Pavir.5NG627800, Pavir.5KG270900, Pavir.7KG277500, Pavir.7NG316500, Pavir.8KG253500, Pavir.9KG270100,
Pavir.7KG303200, Pavir.1NG131600, Pavir.3NG163500, Pavir.5KG015400, Pavir.5KG351300, Pavir.6NG245400, Pavir.2NG477900, Pavir.5KG573000, Pavir.3KG286700, Pavir.2KG455500, Pavir.6KG098500, Pavir.6NG054700, Pavir.6KG240300, Pavir.6NG182200, Pavir.2NG490000, Pavir.5NG094500, Pavir.8KG024000, Pavir.2KG390600, Pavir.6KG073000, Pavir.9KG625000, Pavir.6NG184200, Pavir.8NG066600, Pavir.3KG102400, Pavir.5KG346100, Pavir.9NG516200,
Pavir.2NG275600, Pavir.9NG196700, Pavir.5KG279900, Pavir.1KG150100, Pavir.5NG256100, Pavir.7NG131500, Pavir.9NG610300, Pavir.6NG173500, Pavir.9KG397400, Pavir.3NG098600, Pavir.9KG398000, Pavir.9NG484300, Pavir.4KG396200, Pavir.9KG482400, Pavir.5KG029200, Pavir.5KG355000, Pavir.1KG503300, Pavir.1KG021400, Pavir.6NG144800, Pavir.5NG136700, Pavir.3KG124900, Pavir.7KG374400, Pavir.9NG579000, Pavir.1KG216700, Pavir.4NG070800,
Pavir.6NG336700, Pavir.2NG639100, Pavir.J577100, Pavir.6NG335300, Pavir.8NG255900, Pavir.7KG095400, Pavir.5NG471900, Pavir.6NG001900, Pavir.6NG245900, Pavir.2NG632700, Pavir.5KG366600, Pavir.8NG266700, Pavir.7KG006400, Pavir.9KG048200, Pavir.7KG263400, Pavir.7NG230300, Pavir.2NG375900, Pavir.1KG188000, Pavir.J424900, Pavir.7KG286000, Pavir.2NG512700, Pavir.5NG414400, Pavir.7KG245300, Pavir.8NG105700, Pavir.1NG438000,
Pavir.9NG770900, Pavir.9NG495700, Pavir.1KG239200, Pavir.4KG114800, Pavir.5NG249500, Pavir.1KG049900, Pavir.2KG261300, Pavir.6KG295300, Pavir.3KG508900, Pavir.J138300, Pavir.5NG411500, Pavir.9NG743600, Pavir.9NG436600, Pavir.5NG446200, Pavir.5KG466400, Pavir.4NG253500, Pavir.3KG159500, Pavir.1KG319900, Pavir.8NG052900, Pavir.2NG537500, Pavir.2KG503100, Pavir.2KG066200, Pavir.6NG348100, Pavir.8KG217300, Pavir.9KG531700,
Pavir.1KG307400, Pavir.8KG169600, Pavir.4NG156100, Pavir.7KG384300, Pavir.4KG012900, Pavir.7KG183400, Pavir.9KG335700, Pavir.1KG046800, Pavir.5NG323000, Pavir.5KG582100, Pavir.9NG267100, Pavir.3NG061300, Pavir.8KG394600, Pavir.9NG184300, Pavir.7NG081600, Pavir.8NG045000, Pavir.5NG309800, Pavir.4NG234100, Pavir.2KG294200, Pavir.8KG152500, Pavir.4NG255800, Pavir.3KG536300, Pavir.7NG052800, Pavir.5KG214100, Pavir.1KG385500,
Pavir.6NG208600, Pavir.5NG575900, Pavir.2KG490900, Pavir.1KG508800, Pavir.9KG172700, Pavir.5KG473200, Pavir.9KG587200, Pavir.9NG726100, Pavir.5KG674300, Pavir.1KG546100, Pavir.8NG016700, Pavir.4NG196300, Pavir.7KG218300, Pavir.5NG057100, Pavir.9KG320000, Pavir.2KG536900, Pavir.4NG148800, Pavir.7NG012700, Pavir.1NG038500, Pavir.8NG190200, Pavir.9NG124400, Pavir.2NG552700, Pavir.6KG337800, Pavir.1NG523100, Pavir.9NG722800,
Pavir.7NG444500, Pavir.9NG792500, Pavir.9KG461700, Pavir.3NG212000, Pavir.9NG848000, Pavir.8KG157400, Pavir.7NG002200, Pavir.3KG133200, Pavir.9KG337700, Pavir.3NG151700, Pavir.9KG207300, Pavir.9KG550900, Pavir.8NG232300, Pavir.9NG208900, Pavir.1NG377500, Pavir.7KG205900, Pavir.5NG295900, Pavir.9NG638400, Pavir.3NG304200, Pavir.2KG521300, Pavir.3KG565100, Pavir.2KG010900, Pavir.1NG380800, Pavir.2NG534500, Pavir.6NG064500,
Pavir.5KG154600, Pavir.1KG456700, Pavir.2NG431100, Pavir.J363600, Pavir.1NG052600, Pavir.6NG138400, Pavir.J415200, Pavir.8NG322400, Pavir.3NG040600, Pavir.7NG198600, Pavir.5NG271800, Pavir.3KG319300, Pavir.2NG023100, Pavir.6NG055100, Pavir.8KG225400, Pavir.3KG280800, Pavir.8NG243500, Pavir.8KG227100, Pavir.9KG199600, Pavir.J663700, Pavir.9KG445600, Pavir.8KG150600, Pavir.1KG413000, Pavir.4KG290900, Pavir.3KG063600,
Pavir.2KG189100, Pavir.5NG421800, Pavir.J667200, Pavir.6KG012800, Pavir.2KG403000, Pavir.3KG201100, Pavir.7NG157900, Pavir.J026400, Pavir.5KG046500, Pavir.1KG362700, Pavir.9KG062900, Pavir.7KG072200, Pavir.1NG140400, Pavir.1NG296700, Pavir.9NG584100, Pavir.3KG474400, Pavir.5NG615300, Pavir.5NG341000, Pavir.2KG425700, Pavir.9KG158600, Pavir.2KG152100, Pavir.1NG355300, Pavir.6NG008500, Pavir.3KG333600, Pavir.3KG100500,
Pavir.7NG346500, Pavir.1KG438100, Pavir.5KG777500, Pavir.5NG003800, Pavir.J101600, Pavir.2NG220600, Pavir.6NG008400, Pavir.5KG352200, Pavir.5NG481300, Pavir.8NG110800, Pavir.9NG257700, Pavir.1NG143700, Pavir.1KG165700, Pavir.9KG090900, Pavir.3NG077300, Pavir.3KG527300, Pavir.J310100, Pavir.4NG237100, Pavir.9NG335500, Pavir.4NG264300, Pavir.1KG237600, Pavir.8KG269700, Pavir.2NG210700, Pavir.6NG222300, Pavir.4NG299800,
Pavir.4NG285600, Pavir.7NG348400, Pavir.7NG228100, Pavir.2NG605800, Pavir.6NG198000, Pavir.5KG446400, Pavir.7KG128800, Pavir.2KG060600, Pavir.8NG158500, Pavir.3KG023300, Pavir.1NG157500, Pavir.9KG253600, Pavir.8NG235800, Pavir.6KG278100, Pavir.9NG308000, Pavir.8KG106000, Pavir.4NG088300, Pavir.9NG313100, Pavir.1KG483600, Pavir.6NG106600, Pavir.3KG142900, Pavir.6KG352000, Pavir.J402800, Pavir.5KG584100, Pavir.8NG247300,
Pavir.1KG144300, Pavir.9KG314500, Pavir.5KG124800, Pavir.3NG101500, Pavir.9KG502400, Pavir.8NG218400, Pavir.J236400, Pavir.J754800, Pavir.4NG030300, Pavir.1NG213500, Pavir.3KG234000, Pavir.9NG454500, Pavir.3KG208200, Pavir.5KG170800, Pavir.5KG167700, Pavir.J259400, Pavir.2KG398500, Pavir.5NG073600, Pavir.8NG084900, Pavir.4KG257400, Pavir.8KG184000, Pavir.J648000, Pavir.6KG074800, Pavir.1NG466500, Pavir.1NG184000,
Pavir.6KG073100, Pavir.4NG048400, Pavir.5NG016600, Pavir.7NG329000, Pavir.J643800, Pavir.5NG228300, Pavir.6NG179900, Pavir.8NG263500, Pavir.7KG027900, Pavir.2NG146700, Pavir.5NG096800, Pavir.1NG273800, Pavir.5NG054500, Pavir.4KG340700, Pavir.4NG190900, Pavir.5NG365100, Pavir.2KG302400, Pavir.5NG330600, Pavir.2KG014800, Pavir.3KG137500, Pavir.1KG527400, Pavir.5NG574200, Pavir.8KG234600, Pavir.8NG335200, Pavir.9KG289200,
Pavir.3NG255800, Pavir.2KG071500, Pavir.7KG034100, Pavir.2NG023600, Pavir.5KG244900, Pavir.1KG277200, Pavir.6KG054700, Pavir.J442000, Pavir.4NG152300, Pavir.5KG208300, Pavir.5NG346700, Pavir.3KG188200, Pavir.6NG230900, Pavir.6KG348000, Pavir.3KG064200, Pavir.6KG357000, Pavir.5KG603000, Pavir.5NG262500, Pavir.J564200, Pavir.6KG075100, Pavir.3KG069600, Pavir.2KG152600, Pavir.3KG197600, Pavir.6NG262800, Pavir.3NG058900,
Pavir.9NG000100, Pavir.5NG540500, Pavir.7KG068800, Pavir.1KG145200, Pavir.2KG444700, Pavir.1KG537300, Pavir.5KG148400, Pavir.7KG282500, Pavir.8NG061000, Pavir.7NG311500, Pavir.5NG058200, Pavir.2KG493800, Pavir.5KG029500, Pavir.4NG217900, Pavir.8NG113100, Pavir.J487200, Pavir.3KG371900, Pavir.8NG013600, Pavir.1NG543400, Pavir.5NG541000, Pavir.1KG234100, Pavir.1KG397200, Pavir.1NG309300, Pavir.8KG109900, Pavir.9KG342000,
Pavir.4NG094500, Pavir.2KG459200, Pavir.3KG352300, Pavir.8KG242700, Pavir.4KG076700, Pavir.5NG532900, Pavir.3KG440700, Pavir.7NG395400, Pavir.9KG399300, Pavir.7NG313900, Pavir.5KG764600, Pavir.3KG114000, Pavir.6KG186800, Pavir.7NG149600, Pavir.3KG376800, Pavir.9NG063900, Pavir.2KG445000, Pavir.9KG149800, Pavir.3KG257100, Pavir.9KG249000, Pavir.J414100, Pavir.4KG264700, Pavir.1KG335300, Pavir.7KG019400, Pavir.6KG174900,
Pavir.5KG294900, Pavir.6NG039900, Pavir.1NG043900, Pavir.8NG062400, Pavir.8KG162500, Pavir.9NG625000, Pavir.3NG297500, Pavir.1NG105400, Pavir.7KG191000, Pavir.6KG073600, Pavir.9KG189400, Pavir.1KG177800, Pavir.5KG296300, Pavir.5NG361200, Pavir.7KG071800, Pavir.5KG441300, Pavir.3KG351400, Pavir.7NG065900, Pavir.J689900, Pavir.2NG631500, Pavir.4NG215500, Pavir.7KG011300, Pavir.J108900, Pavir.3NG043600, Pavir.5NG210300,
Pavir.1KG266900, Pavir.1NG527500, Pavir.9KG550700, Pavir.1KG282900, Pavir.5NG575200, Pavir.5KG626300, Pavir.1KG318700, Pavir.6KG027500, Pavir.9NG076700, Pavir.1NG449500, Pavir.5KG191600, Pavir.4KG262300, Pavir.6NG049800, Pavir.5KG187200, Pavir.1NG263800, Pavir.5KG559100, Pavir.2KG178400, Pavir.9NG742400, Pavir.3KG194000, Pavir.8NG060100, Pavir.1NG155300, Pavir.5KG413900, Pavir.J539500, Pavir.5NG577000, Pavir.9NG002000,
Pavir.3NG133700, Pavir.3NG310600, Pavir.9KG196100, Pavir.5NG515000, Pavir.2KG595100, Pavir.2KG569700, Pavir.8KG198100, Pavir.J510300, Pavir.9NG177500, Pavir.9KG071900, Pavir.7NG177500, Pavir.5NG295700, Pavir.4NG317000, Pavir.6NG158000, Pavir.8KG100000, Pavir.8KG064500, Pavir.1KG510900, Pavir.2NG345300, Pavir.6KG361400, Pavir.5KG214400, Pavir.9KG488500, Pavir.1KG215200, Pavir.2NG401700, Pavir.5NG020900, Pavir.4KG410100,
Pavir.9NG459900, Pavir.7NG216200, Pavir.7KG202700, Pavir.8NG245900, Pavir.J261800, Pavir.6KG383200, Pavir.5NG514000, Pavir.1KG533800, Pavir.2NG388500, Pavir.8NG171800, Pavir.9NG471400, Pavir.9NG473000, Pavir.6KG217300, Pavir.5NG615900, Pavir.1NG273900, Pavir.2NG386600, Pavir.2NG065200, Pavir.J243800, Pavir.J769600, Pavir.6NG082900, Pavir.9NG853300, Pavir.5KG131300, Pavir.9KG039000, Pavir.9NG543800, Pavir.2NG434500,
Pavir.2KG249200, Pavir.8KG031200, Pavir.2KG314600, Pavir.3NG275600, Pavir.5KG472100, Pavir.9NG499500, Pavir.J495300, Pavir.4KG091500, Pavir.2KG505900, Pavir.5NG588900, Pavir.1KG170500, Pavir.2NG520700, Pavir.7KG397300, Pavir.8NG142300, Pavir.7NG095100, Pavir.1NG074500, Pavir.7KG228000, Pavir.1NG379700, Pavir.8KG228800, Pavir.2NG554600, Pavir.3NG299800, Pavir.5NG554700, Pavir.8NG334200, Pavir.J650800, Pavir.4KG223100,
Pavir.6KG353000, Pavir.5KG040400, Pavir.5KG092500, Pavir.6NG333600, Pavir.2NG338300, Pavir.5NG464100, Pavir.7NG285300, Pavir.8NG296900, Pavir.1KG019200, Pavir.8KG328300, Pavir.9NG636200, Pavir.1KG321300, Pavir.9KG392900, Pavir.9KG032300, Pavir.8NG103400, Pavir.6KG070100, Pavir.9NG013900, Pavir.2NG109400, Pavir.5KG353900, Pavir.7KG016100, Pavir.8KG202800, Pavir.9NG383400, Pavir.4NG132100, Pavir.4KG181900, Pavir.7KG366600,
Pavir.4KG246300, Pavir.9KG473400, Pavir.J441500, Pavir.3KG274400, Pavir.2NG508200, Pavir.9NG337200, Pavir.5KG253700, Pavir.4NG317700, Pavir.5KG493000, Pavir.5NG580400, Pavir.3KG057300, Pavir.1KG301600, Pavir.9NG651500, Pavir.4NG244500, Pavir.1NG515300, Pavir.7NG242500, Pavir.7KG337600, Pavir.9KG287200, Pavir.9KG095600, Pavir.1NG053000, Pavir.6KG404800, Pavir.2KG466600, Pavir.1NG148900, Pavir.3KG511400, Pavir.J143400,
Pavir.2NG384300, Pavir.9KG534300, Pavir.9NG371400, Pavir.8KG388000, Pavir.J374400, Pavir.4KG364800, Pavir.5NG157000, Pavir.8KG101700, Pavir.3KG453500, Pavir.5KG528800, Pavir.1NG520600, Pavir.7NG434800, Pavir.6NG244100, Pavir.7NG415900, Pavir.J704900, Pavir.5KG135400, Pavir.4KG269600, Pavir.3KG432600, Pavir.7KG046900, Pavir.6KG367700, Pavir.2KG140100, Pavir.8NG109300, Pavir.2NG545800, Pavir.J568500, Pavir.1NG140900,
Pavir.9NG079200, Pavir.5NG540900, Pavir.5NG331900, Pavir.9NG055300, Pavir.2KG336900, Pavir.3NG082000, Pavir.1KG191300, Pavir.9KG246400, Pavir.8NG088000, Pavir.2KG084400, Pavir.6KG087400, Pavir.1NG014900, Pavir.2KG052200, Pavir.4KG186600, Pavir.1KG522100, Pavir.5KG358400, Pavir.9KG423700, Pavir.5NG408900, Pavir.5NG339800, Pavir.8KG194400, Pavir.6NG295900, Pavir.5KG525000, Pavir.2KG253200, Pavir.2KG529700, Pavir.4KG136200,
Pavir.5NG516000, Pavir.9KG641800, Pavir.4KG230900, Pavir.9KG127800, Pavir.4NG180700, Pavir.1NG149300, Pavir.9KG401500, Pavir.9NG801400, Pavir.2KG170800, Pavir.2KG386000, Pavir.9NG391800, Pavir.8NG225000, Pavir.3NG008300, Pavir.4KG015600, Pavir.9KG115000, Pavir.9NG687700, Pavir.6KG376800, Pavir.9NG083200, Pavir.8NG018400, Pavir.9NG124900, Pavir.3NG297900, Pavir.9KG512400, Pavir.2NG450000, Pavir.J431400, Pavir.1NG481600,
Pavir.9NG152000, Pavir.1KG415000, Pavir.J739200, Pavir.9KG273000, Pavir.8NG049600, Pavir.5KG432300, Pavir.9NG561000, Pavir.5NG204700, Pavir.1KG216900, Pavir.6KG226200, Pavir.9NG819500, Pavir.1NG316500, Pavir.1KG284000, Pavir.4NG160500, Pavir.J365500, Pavir.5KG566700, Pavir.2NG254500, Pavir.5NG042200, Pavir.3KG483600, Pavir.1KG107400, Pavir.1NG186900, Pavir.1NG226000, Pavir.7NG045900, Pavir.6NG191900, Pavir.5NG226500,
Pavir.3NG202600, Pavir.9KG136200, Pavir.9KG564600, Pavir.8NG222800, Pavir.9NG037200, Pavir.9KG411400, Pavir.6KG245700, Pavir.7KG369700, Pavir.9KG565700, Pavir.3KG413100, Pavir.5KG684400, Pavir.2KG161000, Pavir.9NG071000, Pavir.3KG295800, Pavir.5NG536700, Pavir.4KG338100, Pavir.9NG029700, Pavir.1KG483100, Pavir.3NG204600, Pavir.1KG133200, Pavir.3KG172700, Pavir.6NG185500, Pavir.5NG191000, Pavir.8KG225100, Pavir.4NG193800,
Pavir.5NG590200, Pavir.2KG388000, Pavir.4KG194700, Pavir.J112300, Pavir.7NG396600, Pavir.3KG003200, Pavir.9KG168600, Pavir.2NG573000, Pavir.3KG228800, Pavir.4NG163300, Pavir.5NG044900, Pavir.7NG041000, Pavir.2NG253600, Pavir.5KG160400, Pavir.3KG231600, Pavir.4KG263100, Pavir.5KG178300, Pavir.J382600, Pavir.3KG363800, Pavir.1NG405400, Pavir.3KG055700, Pavir.7NG385400, Pavir.J106300, Pavir.9NG509000, Pavir.8KG096500,
Pavir.2KG118200, Pavir.3KG456100, Pavir.4KG324600, Pavir.1NG440500, Pavir.9KG579400, Pavir.3KG024800, Pavir.1KG467700, Pavir.3KG341800, Pavir.3NG147000, Pavir.9NG196100, Pavir.3KG184500, Pavir.7NG134700, Pavir.9KG303000, Pavir.2KG094400, Pavir.3NG021500, Pavir.5NG425000, Pavir.5NG582100, Pavir.5KG194400, Pavir.J562100, Pavir.J274400, Pavir.9NG304700, Pavir.7NG240600, Pavir.9KG527000, Pavir.6NG205400, Pavir.2NG097300

Regulon: Pavir.9KG638500 targets
